One subsystem of AGORA2 Brevundimonas bacteroides DSM 4726, a genome-scale metabolic model of Brevundimonas bacteroides DSM 4726, version 2.01: 10 reactions and 7 genes.

reaction | equation | compartment | EC | gene rule | PMID
Cobinamide adenyltransferase | ATP + Cobinamide + H+ ⇌ Adenosyl cobinamide + triphosphate(5-) | cytosol | 2.5.1.17 | - | -
Adenosyl cobinamide kinase (GTP) | Adenosyl cobinamide + GTP → Adenosyl cobinamide phosphate + GDP + H+ | cytosol | 2.7.1.156 | - | -
Adenosyl cobinamide phosphate guanyltransferase | Adenosyl cobinamide phosphate + GTP + H+ → Adenosine-GDP-cobinamide + Diphosphate | cytosol | 2.7.1.156 | - | -
Adenosylcobalamin 5-phosphate synthase | Adenosine-GDP-cobinamide + N1-(alpha-D-ribosyl)-5,6-dimethylbenzimidazole → Adenosylcobalamin + GMP + H+ | cytosol | 3.1.3.73 | - | -
cobaltochelatase | ATP + Co2+ + H2O + Hydrogenobyrinate a,c diamide → ADP + Cob(II)yrinate a,c diamide + 3 H+ + phosphate | cytosol | 6.6.1.2 | g.240103.CDS.128 or g.240103.CDS.1132 | -
precorrin-8X methylmutase | cobalt-precorrin 8 ⇌ Cobyrinate | cytosol | 5.4.1.2 | g.240103.CDS.2414 | -
Oxygen Independent coproporphyrinogen-III oxidase | 2 S-Adenosyl-L-methionine + Coproporphyrinogen III → 2 CO2 + 2 5-Deoxyadenosine + 2 L-methionine + Protoporphyrinogen IX | cytosol | 1.3.99.22 | g.240103.CDS.397 | -
Mg-protoporphyrin IX magnesium-lyase | ATP + H2O + magnesium + Protoporphyrin → ADP + 2 H+ + Mg-protoporphyrin IX (iMEO21, iAF692) + phosphate | cytosol | 6.6.1.1 | g.240103.CDS.889 or g.240103.CDS.756 or g.240103.CDS.734 | -
precorrin-8X methylmutase | H+ + Precorrin 8 → Hydrogenobyrinate | cytosol | 5.4.1.2 | g.240103.CDS.2414 | -
alpha-ribazole 5-phosphate phosphatase | N1-(5-Phospho-alpha-D-ribosyl)-5,6-dimethylbenzimidazole + H2O → phosphate + N1-(alpha-D-ribosyl)-5,6-dimethylbenzimidazole | cytosol | 3.1.3.- | - | -

Subsystem: Vitamin B12 metabolism